Oxidative phosphorylation in Pacificibacter marinus

Class: Energy metabolism. Proteins placed by automatic annotation (unreviewed entries).

Member: cytochrome-c oxidase (EC 7.1.1.9). Genes: PAM7971_01414 (A0A1Y5S6L6)
  4 Fe(II)-[cytochrome c] + O2 + 8 H(+)(in) = 4 Fe(III)-[cytochrome c] + 2 H2O + 4 H(+)(out) [RHEA:11436]
Other members. Genes: ccoP (PAM7971_01417, A0A1Y5SB79)
